1,4-dihydroxy-2-naphthoate biosynthesis in Corynebacterium pilosum

Class: Quinol/quinone metabolism. Proteins placed by automatic annotation (unreviewed entries).

Sub-pathway: 1,4-dihydroxy-2-naphthoate from chorismate
Step 2 of 7: 2-succinyl-5-enolpyruvyl-6-hydroxy-3-cyclohexene-1-carboxylic-acid synthase (EC 2.2.1.9). Genes: menD (NCTC11862_01376, A0A376CM57)
  isochorismate + 2-oxoglutarate + H(+) = 5-enolpyruvoyl-6-hydroxy-2-succinyl-cyclohex-3-ene-1-carboxylate + CO2 [RHEA:25593]
Step 4 of 7: o-succinylbenzoate synthase (EC 4.2.1.113). Genes: catB_2 (NCTC11862_01373, A0A376CPI2)
  (1R,6R)-6-hydroxy-2-succinyl-cyclohexa-2,4-diene-1-carboxylate = 2-succinylbenzoate + H2O [RHEA:10196]
Step 6 of 7: 1,4-dihydroxy-2-naphthoyl-CoA synthase (EC 4.1.3.36). Genes: menB (NCTC11862_01372, A0A376CMY8)
  2-succinylbenzoyl-CoA + H(+) = 1,4-dihydroxy-2-naphthoyl-CoA + H2O [RHEA:26562]
